Galactose metabolism in Spirillospora albida NRRL B 3350
Subsystem of EMBL GEMs Spirillospora albida NRRL B 3350, a genome-scale metabolic model of Spirillospora albida NRRL B 3350. It holds 3 reactions.
The model file names no subsystems; reactions are grouped by the subsystem or pathway that their identifiers have in BiGG, VMH, KEGG or MetaCyc, so a group may be only a fragment of its pathway.

1. Galactose 1 phosphate uridylyltransferase (GALT), EC 2.7.7.64
   Alpha-D-Galactose 1-phosphate + H+ + UTP ⇌ Diphosphate + UDPgalactose  (cytosol)

2. Beta-glucuronidase (tryptophanyl) (GLCAASE3)
   H2O + Tryptophanyl-beta-D-glucuronide → D-Glucuronate + H+ + L-Tryptophan  (cytosol)

3. Glucuronosyltransferase (tryptophanyl) (GLCURT)
   L-Tryptophan + UDP-D-glucuronate ⇌ UDP + Tryptophanyl-beta-D-glucuronide  (cytosol)